A KEGG organism pathway
Organism: Ralstonia pickettii DTP0602 (Prokaryotes > Bacteria > Betaproteobacteria > Ralstonia)
Projected from a reference pathway through KEGG orthologs, so not all of it need apply to this organism.

[Reaction sequence 1]
(1) L-Glutamate => gamma-L-Glutamyl-L-cysteine. ATP + L-Glutamate + L-Cysteine <=> ADP + Orthophosphate + gamma-L-Glutamyl-L-cysteine (R00894, EC 6.3.2.2). Catalysed by glutamate---cysteine ligase: N234_01480; glutamate---cysteine ligase / carboxylate-amine ligase: N234_20265.
(2) gamma-L-Glutamyl-L-cysteine => Glutathione. ATP + gamma-L-Glutamyl-L-cysteine + Glycine <=> ADP + Orthophosphate + Glutathione (R00497, EC 6.3.2.3). Catalysed by glutathione synthase: N234_01485.

[Further reactions]
  5-Oxoproline => L-Glutamate. ATP + 5-Oxoproline + 2 H2O <=> ADP + Orthophosphate + L-Glutamate (R00251, EC 3.5.2.9). Catalysed by 5-oxoprolinase (ATP-hydrolysing) subunit A: N234_00410, N234_29075, N234_34715; 5-oxoprolinase (ATP-hydrolysing) subunit B: N234_29065, N234_00400; 5-oxoprolinase (ATP-hydrolysing) subunit C: N234_00405, N234_29070.
  NADPH + Glutathione disulfide => NADP+ + Glutathione. 2 Glutathione + NADP+ <=> Glutathione disulfide + NADPH + H+ (R00115, EC 1.8.1.7). Catalysed by glutathione reductase (NADPH): N234_23860, N234_20810.
  Glutathione => Glutathione disulfide. Hydrogen peroxide + 2 Glutathione <=> Glutathione disulfide + 2 H2O (R00274, EC 1.11.1.9). Catalysed by glutathione peroxidase: N234_17665, N234_00195.
  Glutathione => Cys-Gly + L-Glutamate. Glutathione + H2O <=> Cys-Gly + L-Glutamate (R00494, EC 3.4.19.13). Catalysed by gamma-glutamyltranspeptidase / glutathione hydrolase: N234_30575, N234_22765, N234_05165, N234_15675.
  Cys-Gly => Glycine + L-Cysteine. Cys-Gly + H2O <=> L-Cysteine + Glycine (R00899, EC 3.4.11.1, 3.4.11.2). Catalysed by leucyl aminopeptidase: N234_17045; aminopeptidase N: N234_04675.
  Glutathione + L-Amino acid => (5-L-Glutamyl)-L-amino acid + Cys-Gly. Glutathione + L-Amino acid <=> Cys-Gly + (5-L-Glutamyl)-L-amino acid (R01262, EC 2.3.2.2). Catalysed by gamma-glutamyltranspeptidase / glutathione hydrolase: N234_30575, N234_22765, N234_05165, N234_15675.
  RX + Glutathione => R-S-Glutathione. RX + Glutathione <=> Halide + R-S-Glutathione (R03522, EC 2.5.1.18). Catalysed by glutathione S-transferase: N234_17785, N234_05190, N234_34135, N234_00670, N234_00200, N234_24660, N234_01055, N234_16175, N234_15060, N234_12380.
  R-S-Glutathione => R-S-Cysteinylglycine + L-Glutamate. R-S-Glutathione + H2O <=> R-S-Cysteinylglycine + L-Glutamate (R03916, EC 2.3.2.2). Catalysed by gamma-glutamyltranspeptidase / glutathione hydrolase: N234_30575, N234_22765, N234_05165, N234_15675.
  R-S-Cysteinylglycine => S-Substituted L-cysteine + Glycine. R-S-Cysteinylglycine + H2O <=> S-Substituted L-cysteine + Glycine (R04951, EC 3.4.11.1, 3.4.11.2). Catalysed by leucyl aminopeptidase: N234_17045; aminopeptidase N: N234_04675.
  Glutathione <=> Cys-Gly + 5-Oxoproline (R11861, EC 4.3.2.7). Catalysed by glutathione-specific gamma-glutamylcyclotransferase: N234_15735.
  Glutathione => Glutathione disulfide. 2 Glutathione + ROOH <=> Glutathione disulfide + H2O + ROH (R12578, EC 1.11.1.27). Catalysed by glutathione-dependent peroxiredoxin: N234_30795, N234_26545; glutaredoxin/glutathione-dependent peroxiredoxin: N234_18435.
  NADP+ => NADPH. Isocitrate + NADP+ <=> 2-Oxoglutarate + CO2 + NADPH + H+ (R00267, EC 1.1.1.42). Catalysed by isocitrate dehydrogenase: N234_31370, N234_17435.
  NADP+ => NADPH. 6-Phospho-D-gluconate + NADP+ <=> 6-Phospho-2-dehydro-D-gluconate + NADPH + H+ (R02034, EC 1.1.1.43). Catalysed by phosphogluconate 2-dehydrogenase: N234_30545.
  NADP+ => NADPH. beta-D-Glucose 6-phosphate + NADP+ <=> D-Glucono-1,5-lactone 6-phosphate + NADPH + H+ (R02736, EC 1.1.1.363, 1.1.1.49). Catalysed by glucose-6-phosphate 1-dehydrogenase: N234_34330, N234_01445, N234_28960.
  Putrescine => Spermidine. S-Adenosylmethioninamine + Putrescine <=> 5'-Methylthioadenosine + Spermidine (R01920, EC 2.5.1.16). Catalysed by spermidine synthase: N234_08410, N234_18110.
  Cadaverine => Aminopropylcadaverine. S-Adenosylmethioninamine + Cadaverine <=> 5'-Methylthioadenosine + Aminopropylcadaverine (R08359, EC 2.5.1.16). Catalysed by spermidine synthase: N234_08410, N234_18110.

The pathway described above: Glutathione metabolism - Ralstonia pickettii DTP0602
KEGG pathway rpj00480
Class: Metabolism > Metabolism of other amino acids

[Modules complete in this genome]
  Glutathione biosynthesis, glutamate => glutathione (M00118)
